# Arabinogalactan biosynthesis - Mycobacterium - Streptomyces aquilus
KEGG pathway saqu00572
Organism: Streptomyces aquilus (Prokaryotes > Bacteria > Actinomycetota > Streptomyces)
Derived from the reference map by orthology, which does not show that the pathway is active here.
Class: Metabolism > Glycan biosynthesis and metabolism

Just like lipoarabinomannan (map00571), arabinogalactan (AG) is a major heteropolysaccharide found on the mycobacterium cell wall. AG consists of a linear galactan chain of galactofuranosyl (Galf) residues covalently connected to peptidoglycan (PG), with branches of three similar arabinan chains comprising arabinofuranosyl (Araf) residues. The non-reducing ends of arabinans are often covalently attached to the long fatty acids of mycolic acids. Thus, the covalently linked network of PG and mycolylated AG, termed the mycolyl-arabinogalactan-peptidoglycan (mAGP) complex, forms an exceptionally robust cell wall and provides a permeability barrier to antibiotics.

## Reactions
  Decaprenol phosphate + UDP-N-acetyl-D-glucosamine => GlcNAc-pyrophosphoryldecaprenol. UDP-N-acetyl-D-glucosamine + Decaprenol phosphate <=> UMP + GlcNAc-pyrophosphoryldecaprenol (R12075, EC 2.7.8.35). Catalysed by UDP-GlcNAc:undecaprenyl-phosphate/decaprenyl-phosphate GlcNAc-1-phosphate transferase: EJC51_26210, EJC51_32835.
  GlcNAc-pyrophosphoryldecaprenol + dTDP-L-rhamnose => Rhamnosyl-N-acetyl-glucosaminyl-decaprenyl diphosphate. dTDP-L-rhamnose + GlcNAc-pyrophosphoryldecaprenol <=> dTDP + Rhamnosyl-N-acetyl-glucosaminyl-decaprenyl diphosphate (R12077, EC 2.4.1.289). Catalysed by N-acetylglucosaminyl-diphospho-decaprenol L-rhamnosyltransferase: EJC51_39920.
